Organism: Gordonia amarae NBRC 15530. Proteins placed by automatic annotation (unreviewed entries).

Sub-pathway: acetyl-CoA from acetate
Step 1 of 2: acetate kinase (EC 2.7.2.1). Genes: ackA (GOAMR_02_00030, G7GIN2)
  acetate + ATP = acetyl phosphate + ADP [RHEA:11352]
Step 2 of 2: phosphate acetyltransferase (EC 2.3.1.8). Genes: pta (GOAMR_02_00040, G7GIN3)
  acetyl-CoA + phosphate = acetyl phosphate + CoA [RHEA:19521]

Pathway: acetyl-CoA biosynthesis (metabolic intermediate biosynthesis) in Gordonia amarae NBRC 15530.
